Organism: Methylomonas lenta. Proteins placed by automatic annotation (unreviewed entries).

Sub-pathway: prephenate from chorismate
Step 1 of 1: chorismate mutase (EC 5.4.99.5); prephenate dehydratase (EC 4.2.1.51). Genes: A1359_16540 (A0A177MZA1)
  chorismate = prephenate [RHEA:13897]
  prephenate + H(+) = 3-phenylpyruvate + CO2 + H2O [RHEA:21648]

Pathway: prephenate biosynthesis (metabolic intermediate biosynthesis) in Methylomonas lenta.
